Malonyl-CoA biosynthesis in Adhaeribacter aerolatus

Class: Lipid metabolism. Proteins placed by automatic annotation (unreviewed entries).

Sub-pathway: malonyl-CoA from acetyl-CoA
Step 1 of 1: biotin carboxylase (EC 6.3.4.14). Genes: accC_2 (AAE02nite_17570, A0A512AWJ5)
  N(6)-biotinyl-L-lysyl-[protein] + hydrogencarbonate + ATP = N(6)-carboxybiotinyl-L-lysyl-[protein] + ADP + phosphate + H(+) [RHEA:13501]
Step 1 of 1: acetyl-CoA carboxytransferase (EC 2.1.3.15). Genes: accD (AAE02nite_18110, A0A512AXA7), accA (AAE02nite_49880, A0A512B5U6)
  N(6)-carboxybiotinyl-L-lysyl-[protein] + acetyl-CoA = N(6)-biotinyl-L-lysyl-[protein] + malonyl-CoA [RHEA:54728]

Not placed at a step:
Other members. Genes: accC_1 (AAE02nite_13220, A0A512AVB7)
